Photosynthesis > photophosphorylation > photosystem II > repair and reassembly cycle > assembly factor (MET1)
Lonicera japonica, MapMan bin assignment (PLAZA 5.0)

Identifier: 1.1.1.4.7
Parent bin: Photosynthesis > photophosphorylation > photosystem II > repair and reassembly cycle

Genes assigned to this bin (2):
- Lj1A521T33
- Lj1A522T64
